Organism: Prunus persica. Proteins placed by automatic annotation (unreviewed entries).

Member: gluconokinase (EC 2.7.1.12). Genes: PRUPE_2G323800 (M5XKV9)
  D-gluconate + ATP = 6-phospho-D-gluconate + ADP + H(+) [RHEA:19433]

Pathway: D-gluconate degradation (carbohydrate acid metabolism) in Prunus persica.
